A KEGG organism pathway
Organism: Roseimaritima ulvae (Prokaryotes > Bacteria > Planctomycetota > Roseimaritima)
Derived from the reference map by orthology, which does not show that the pathway is active here.

Reaction sequence 1 (genes listed for only part of it):
(1) Pyruvate => (R)-2-Methylmalate. Reaction R07399. No gene is listed for this step.
(2) (R)-2-Methylmalate <=> 2-Methylmaleate. (R)-2-Methylmalate <=> 2-Methylmaleate + H2O (R03896, EC 4.2.1.35). Catalysed by 3-isopropylmalate/(R)-2-methylmalate dehydratase large subunit: leuC (UC8_03500); 3-isopropylmalate/(R)-2-methylmalate dehydratase small subunit: leuD1 (UC8_03490).
(3) 2-Methylmaleate <=> D-erythro-3-Methylmalate. 2-Methylmaleate + H2O <=> D-erythro-3-Methylmalate (R03898, EC 4.2.1.35). Catalysed by 3-isopropylmalate/(R)-2-methylmalate dehydratase large subunit: leuC; 3-isopropylmalate/(R)-2-methylmalate dehydratase small subunit: leuD1.
(4) D-erythro-3-Methylmalate <=> 2-Oxobutanoate. 2-Oxobutanoate + CO2 + NADH + H+ <=> D-erythro-3-Methylmalate + NAD+ (R00994, EC 1.1.1.85). Catalysed by 3-isopropylmalate dehydrogenase: leuB (UC8_58390).

Further reactions:
- Pyruvate => Parapyruvate. Parapyruvate <=> 2 Pyruvate (R00008, EC 4.1.3.17). Catalysed by 4-hydroxy-4-methyl-2-oxoglutarate aldolase: UC8_22380.
- Pyruvate => (S)-2-Acetolactate. (S)-2-Acetolactate + CO2 <=> 2 Pyruvate (R00226, EC 2.2.1.6). Catalysed by acetolactate synthase I/II/III large subunit: ilvB_1 (UC8_38420), ilvB_2 (UC8_43460); acetolactate synthase I/III small subunit: ilvH (UC8_16860).
- Itaconate <=> Itaconyl-CoA. ATP + Itaconate + CoA <=> ADP + Orthophosphate + Itaconyl-CoA (R02404, EC 6.2.1.5). Catalysed by succinyl-CoA synthetase alpha subunit: sucD_3 (UC8_45800); succinyl-CoA synthetase beta subunit: sucC (UC8_45790).

The pathway described above: C5-Branched dibasic acid metabolism - Roseimaritima ulvae
KEGG pathway rul00660
Class: Metabolism > Carbohydrate metabolism
